EMBL GEMs Mycobacterium iranicum DSM 45541: TCA cycle
Organism: Mycobacterium iranicum DSM 45541
4 reactions and 6 genes.
The model file names no subsystems; reactions are grouped by the subsystem or pathway that their identifiers have in BiGG, VMH, KEGG or MetaCyc, so a group may be only a fragment of its pathway.

reaction | equation | compartment | EC | gene rule | PMID
OOR3r: 2-oxoglutarate synthase (rev) | 2-Oxoglutarate + CoA + H+ + Oxidized ferredoxin -> CO2 + Succinyl-CoA + Reduced ferredoxin | cytosol | 1.2.7.3 | - | -
PC: Pyruvate carboxylase | ATP + Bicarbonate + Pyruvate -> ADP + H+ + Oxaloacetate + Phosphate | cytosol | 6.4.1.1 | dut [WP_024445902_1] or ACZ02S_RS07640 [WP_024448589_1] or WP_085174663.1 | -
PDHcr: Pyruvate dehydrogenase (dihydrolipoamide dehydrogenase) reversible | NAD+ + Dihydrolipoamide -> H+ + NADH + Lipoamide | cytosol | 1.8.1.4 | lpdA [WP_085173699_1] or (WP_024448929.1 and WP_085174395.1) | -
AKGDa: Oxoglutarate dehydrogenase (lipoamide) | 2-Oxoglutarate + H+ + Lipoamide <-> CO2 + S Succinyldihydrolipoamide | cytosol | 1.2.4.2 | - | -